RNA biosynthesis > RNA polymerase III-dependent transcription > TFIIIb transcription factor complex
Phyllostachys edulis, MapMan bin assignment (PLAZA 5.0)

Identifier: 15.4.3
Parent bin: RNA biosynthesis > RNA polymerase III-dependent transcription
Child terms with annotated genes: RNA biosynthesis > RNA polymerase III-dependent transcription > TFIIIb transcription factor complex > component BRF1 (1); RNA biosynthesis > RNA polymerase III-dependent transcription > TFIIIb transcription factor complex > component BDP1 (2)

RNA biosynthesis > RNA polymerase III-dependent transcription > TFIIIb transcription factor complex > component BRF1 (1):
- PH02Gene50459

RNA biosynthesis > RNA polymerase III-dependent transcription > TFIIIb transcription factor complex > component BDP1 (2):
- PH02Gene38055
- PH02Gene33603
